# Vancomycin resistance - Vagococcus carniphilus
KEGG pathway vcp01502
Organism: Vagococcus carniphilus (Prokaryotes > Bacteria > Bacilli > Vagococcus)
Derived from the reference map by orthology, which does not show that the pathway is active here.
Only part of this genome's gene assignments is listed here.
Class: Human Diseases > Drug resistance: antimicrobial

Interactions and regulation (reference wiring, genes placed by orthology)
* Key: -> activation, -| inhibition, => induced expression, =| repressed expression, --- binding, -+- dissociation, ..> indirect effect, -/- lost interaction, ... state change.
* Vancomycin is linked to H9L18_00470 [vanSC] (relation type not given)

Genes
* H9L18_03200: phospho-N-acetylmuramoyl-pentapeptide-transferase [K01000; EC 2.7.8.13]
* H9L18_06380: alanine racemase [K01775; EC 5.1.1.1]
* H9L18_07375: alanine racemase [K01775; EC 5.1.1.1]
* alr (H9L18_12495): alanine racemase [K01775; EC 5.1.1.1]
* H9L18_01685: D-alanine--D-alanine ligase [K01921; EC 6.3.2.4]
* H9L18_01755: D-alanine--D-alanine ligase [K01921; EC 6.3.2.4]
* H9L18_01760: UDP-N-acetylmuramoyl-tripeptide--D-alanyl-D-alanine ligase [K01929; EC 6.3.2.10]
* murG (H9L18_03210): undecaprenyldiphospho-muramoylpentapeptide beta-N-acetylglucosaminyltransferase [K02563; EC 2.4.1.227]
* H9L18_03375: M15 family metallopeptidase [K07260; EC 3.4.17.14]
* vanT (H9L18_13845): membrane-bound serine racemase VanT [K18348; EC 5.1.1.18, 5.1.1.1]
* H9L18_00470: HAMP domain-containing histidine kinase [K18350; EC 2.7.13.3]
* vanC (H9L18_13855): D-alanine--D-serine ligase [K18856; EC 6.3.2.35]
* vanXY (H9L18_13850): D,D-carboxypeptidase/D,D-dipeptidase VanXY [K18866; EC 3.4.13.22, 3.4.17.14]
